Organism: Amborella trichopoda
Source: MapMan bin assignment (PLAZA 5.0)

Genes assigned to this bin (3):
- ATR0626G379
- ATR0680G059
- ATR1101G061

MapMan bin: Chromatin organisation > nucleosome remodeling > SWI/SNF chromatin remodeling complexes > core modules > ATPase component SYD/BRM/MINU
Identifier: 12.4.1.1.1
Parent bin: Chromatin organisation > nucleosome remodeling > SWI/SNF chromatin remodeling complexes > core modules
